Organism: Pandoraea oxalativorans. Proteins placed by automatic annotation (unreviewed entries).

Sub-pathway: N(2)-acetyl-L-ornithine from L-glutamate
Step 1 of 4: amino-acid N-acetyltransferase (EC 2.3.1.1). Genes: argA (MB84_14860, A0A0E3U722)
  L-glutamate + acetyl-CoA = N-acetyl-L-glutamate + CoA + H(+) [RHEA:24292]
Step 1 of 4: amino-acid N-acetyltransferase (EC 2.3.1.1); glutamate N-acetyltransferase (EC 2.3.1.35). Genes: argJ (MB84_01555, A0A0E3Y906)
  L-glutamate + acetyl-CoA = N-acetyl-L-glutamate + CoA + H(+) [RHEA:24292]
  N(2)-acetyl-L-ornithine + L-glutamate = N-acetyl-L-glutamate + L-ornithine [RHEA:15349]
Step 2 of 4: acetylglutamate kinase (EC 2.7.2.8). Genes: argB (MB84_05660, A0A0E3U5D3)
  N-acetyl-L-glutamate + ATP = N-acetyl-L-glutamyl 5-phosphate + ADP [RHEA:14629]
Step 3 of 4: N-acetyl-gamma-glutamyl-phosphate reductase (EC 1.2.1.38). Genes: argC (MB84_08935, A0A0E3YAJ8), argC (MB84_11515, A0A0E3YCM9)
  N-acetyl-L-glutamate 5-semialdehyde + phosphate + NADP(+) = N-acetyl-L-glutamyl 5-phosphate + NADPH + H(+) [RHEA:21588]
Step 4 of 4: acetylornithine transaminase (EC 2.6.1.11). Genes: argD (MB84_18095, A0A0E3U839), argD (MB84_23930, A0A0E3YHZ3)
  N(2)-acetyl-L-ornithine + 2-oxoglutarate = N-acetyl-L-glutamate 5-semialdehyde + L-glutamate [RHEA:18049]

Sub-pathway: carbamoyl phosphate from bicarbonate
Step 1 of 1: carbamoyl-phosphate synthase (glutamine-hydrolyzing) (EC 6.3.5.5). Genes: carA (MB84_21300, A0A0E3YER0)
  hydrogencarbonate + L-glutamine + 2 ATP + H2O = carbamoyl phosphate + L-glutamate + 2 ADP + phosphate + 2 H(+) [RHEA:18633]
  L-glutamine + H2O = L-glutamate + NH4(+) [RHEA:15889]
Step 1 of 1: carbamoyl-phosphate synthase (glutamine-hydrolyzing) (EC 6.3.5.5); carbamoyl-phosphate synthase (ammonia) (EC 6.3.4.16). Genes: carB (MB84_21290, A0A1B0RAR7)
  hydrogencarbonate + L-glutamine + 2 ATP + H2O = carbamoyl phosphate + L-glutamate + 2 ADP + phosphate + 2 H(+) [RHEA:18633]
  hydrogencarbonate + NH4(+) + 2 ATP = carbamoyl phosphate + 2 ADP + phosphate + 2 H(+) [RHEA:18029]

Sub-pathway: L-arginine from L-ornithine and carbamoyl phosphate
Step 1 of 3: ornithine carbamoyltransferase (EC 2.1.3.3). Genes: MB84_24230 (A0A0E3YI00)
  carbamoyl phosphate + L-ornithine = L-citrulline + phosphate + H(+) [RHEA:19513]
Step 2 of 3: argininosuccinate synthase (EC 6.3.4.5). Genes: argG (MB84_06290, A0A0E3YB30)
  L-citrulline + L-aspartate + ATP = 2-(N(omega)-L-arginino)succinate + AMP + diphosphate + H(+) [RHEA:10932]
Step 3 of 3: argininosuccinate lyase (EC 4.3.2.1). Genes: argH (MB84_11040, A0A0E3U6W2)
  2-(N(omega)-L-arginino)succinate = fumarate + L-arginine [RHEA:24020]

Not placed at a step:
Other members. Genes: MB84_07165 (A0A0E3YGP2)

Pathway: L-arginine biosynthesis (amino-acid biosynthesis) in Pandoraea oxalativorans.
